AGORA2 Anaerobaculum hydrogeniformans OS1 ATCC BAA 1850: Glycolysis/gluconeogenesis
Organism: Anaerobaculum hydrogeniformans OS1 ATCC BAA 1850
24 reactions and 33 genes.

- Acetate + ATP + CoA → Acetyl-CoA + AMP + Diphosphate in the cytosol. Acetyl Coenzyme A Synthetase (EC 6.2.1.1), no gene assigned. Rhea 23179; KEGG R00235; MetaNetX MNXR95413.
- S-Acetyldihydrolipoamide + CoA ⇌ Acetyl-CoA + dihydrolipoamide in the cytosol. pyruvate dehydrogenase (dihydrolipoamide) reversible (EC 2.3.1.12), encoded by 592015.5.peg.1784. MetaNetX MNXR55828.
- dihydrolipoamide + NAD+ → H+ + lipoamide + NADH in the cytosol. pyruvate dehydrogenase (dihydrolipoamide dehydrogenase) (EC 1.8.1.4), encoded by 592015.5.peg.1792 or 592015.5.peg.2096. MetaNetX MNXR55548.
- Ethanol + NAD+ ⇌ Acetaldehyde + H+ + NADH in the cytosol. alcohol dehydrogenase (ethanol) (EC 1.1.1.1, 1.1.1.71), encoded by 592015.5.peg.1240 or 592015.5.peg.1824 or 592015.5.peg.681. Rhea 25293; KEGG R00754; MetaNetX MNXR95725.
- D-Glycerate 2-phosphate ⇌ H2O + Phosphoenolpyruvate in the cytosol. Enolase (EC 4.2.1.11), encoded by 592015.5.1138_3.peg. Rhea 10167; KEGG R00658; MetaNetX MNXR97932.
- ADP + H+ + Phosphoenolpyruvate → ATP + Pyruvate in the cytosol. Pyruvate Kinase (EC 2.7.1.40), encoded by 592015.5.890_36.peg. Rhea 18160; KEGG R00200; MetaNetX MNXR103371.
- ATP + phosphate + Pyruvate → AMP + H+ + Phosphoenolpyruvate + Diphosphate in the cytosol. Pyruvate,phosphate dikinase. (EC 2.7.9.1), encoded by 592015.5.peg.168 or 592015.5.peg.2308. MetaNetX MNXR4389.
- ATP + H2O + Pyruvate → AMP + 2 H+ + Phosphoenolpyruvate + phosphate in the cytosol. phosphoenolpyruvate synthase (EC 2.7.9.2), encoded by 592015.5.peg.55. MetaNetX MNXR4414.
- ATP + D-Fructose 1-phosphate → ADP + D-Fructose 1,6-bisphosphate + H+ in the cytosol. fructose-1-phosphate kinase (EC 2.7.1.56), encoded by 592015.5.peg.2103 or 592015.5.peg.898. MetaNetX MNXR2301.
- D-Fructose 1,6-bisphosphate + H2O → D-Fructose 6-phosphate + phosphate in the cytosol. Fructose-Bisphosphatase (EC 3.1.3.11), encoded by 592015.5.908_10.peg. MetaNetX MNXR99465.
- beta-D-glucose 6-phosphate ⇌ D-Fructose 6-phosphate in the cytosol. beta-D-Glucose 6-phosphate ketol-isomerase (EC 5.3.1.9), encoded by 592015.5.peg.1449. MetaNetX MNXR82946.
- ATP + D-Fructose 6-phosphate → ADP + D-Fructose 1,6-bisphosphate + H+ in the cytosol. Phosphofructokinase (EC 2.7.1.11), encoded by 592015.5.1000_22.peg or 592015.5.114_22.peg or 592015.5.1265_22.peg. MetaNetX MNXR102507.
- D-Fructose 6-phosphate + Diphosphate → D-Fructose 1,6-bisphosphate + H+ + phosphate in the cytosol. Pyrophosphate--fructose 6-phosphate 1-phosphotransferase, beta subunit (EC 2.7.1.90), encoded by 592015.5.1775_26.peg. MetaNetX MNXR83628.
- D-Glucose 6-phosphate ⇌ D-Fructose 6-phosphate in the cytosol. Glucose-6-Phosphate Isomerase (EC 5.3.1.9), encoded by 592015.5.1449_27.peg. MetaNetX MNXR102535.
- ATP + D-Glucose 1-phosphate + H+ → ADP alpha-D-glucoside(2-) + Diphosphate in the cytosol. glucose-1-phosphate adenylyltransferase (EC 2.7.7.27), encoded by 592015.5.peg.1661. MetaNetX MNXR33815.
- ATP + D-glucose → ADP + D-Glucose 6-phosphate + H+ in the cytosol. Hexokinase (D-Glucose:ATP) (EC 2.7.1.1, 2.7.1.2), no gene assigned. Rhea 17828; KEGG R00299; MetaNetX MNXR100612.
- D-Glucose 6-phosphate ⇌ beta-D-glucose 6-phosphate in the cytosol. alpha-D-Glucose 6-phosphate ketol-isomerase (EC 5.3.1.9), encoded by 592015.5.peg.1449. MetaNetX MNXR69084.
- D-Glucose 1-phosphate ⇌ D-Glucose 6-phosphate in the cytosol. Phosphoglucomutase (EC 5.4.2.2, 5.4.2.5, 5.4.2.8), no gene assigned. KEGG R08639; MetaNetX MNXR102548.
- ATP + D-Tagatose 6-phosphate → ADP + H+ + D-Tagatose 1,6-biphosphate in the cytosol. Phosphofructokinase (EC 2.7.1.11), encoded by 592015.5.peg.1000 or (592015.5.peg.114 and 592015.5.peg.1265) or 592015.5.peg.1775 or (592015.5.peg.2103 and 592015.5.peg.898) or 592015.5.peg.898. MetaNetX MNXR4173.
- D-Glycerate 2-phosphate ⇌ 3-Phospho-D-glycerate in the cytosol. Phosphoglycerate Mutase (EC 5.4.2.1, 5.4.2.11, 5.4.2.12), encoded by 592015.5.peg.1228 or 592015.5.peg.1261 or 592015.5.peg.614. Rhea 15904; KEGG R01518; MetaNetX MNXR102547.
- 3-Phospho-D-glycerate + ATP ⇌ 3-Phospho-D-glyceroyl phosphate + ADP in the cytosol. Phosphoglycerate Kinase (EC 2.7.2.3), encoded by 592015.5.482_30.peg. Rhea 14804; KEGG R01512; MetaNetX MNXR102538.
- 3-Phospho-D-glyceroyl phosphate + H2O → 3-Phospho-D-glycerate + H+ + phosphate in the cytosol. Acylphosphatase (EC 3.6.1.7), encoded by 592015.5.peg.2259. KEGG R01515; MetaNetX MNXR95410.
- Glyceraldehyde 3-phosphate + NAD+ + phosphate ⇌ 3-Phospho-D-glyceroyl phosphate + H+ + NADH in the cytosol. Glyceraldehyde-3-Phosphate Dehydrogenase (EC 1.2.1.12, 1.2.1.59), encoded by 592015.5.483_11.peg. Rhea 10303; KEGG R01061; MetaNetX MNXR100040.
- Dihydroxyacetone phosphate ⇌ Glyceraldehyde 3-phosphate in the cytosol. Triose-Phosphate Isomerase (EC 5.3.1.1), encoded by 592015.5.105_45.peg or 592015.5.107_45.peg. KEGG R01015; MetaNetX MNXR104918.